L-methionine biosynthesis via salvage pathway in Calidris pygmaea

Class: Amino-acid biosynthesis. Proteins placed by automatic annotation (unreviewed entries).

Sub-pathway: S-methyl-5-thio-alpha-D-ribose 1-phosphate from S-methyl-5'-thioadenosine (phosphorylase route)
Step 1 of 1: S-methyl-5'-thioadenosine phosphorylase (EC 2.4.2.28). Genes: MTAP (A0A8C3KQZ1)
  S-methyl-5'-thioadenosine + phosphate = 5-(methylsulfanyl)-alpha-D-ribose 1-phosphate + adenine [RHEA:11852]

Sub-pathway: L-methionine from S-methyl-5-thio-alpha-D-ribose 1-phosphate
Step 2 of 6: methylthioribulose 1-phosphate dehydratase (EC 4.2.1.109). Genes: APIP (A0A8C3JKK9)
  5-(methylsulfanyl)-D-ribulose 1-phosphate = 5-methylsulfanyl-2,3-dioxopentyl phosphate + H2O [RHEA:15549]
Step 5 of 6: acireductone dioxygenase (Fe(2+)-requiring) (EC 1.13.11.54); acireductone dioxygenase (Ni(2+)-requiring) (EC 1.13.11.53). Genes: ADI1 (A0A8C3PR53)
  1,2-dihydroxy-5-(methylsulfanyl)pent-1-en-3-one + O2 = 4-methylsulfanyl-2-oxobutanoate + formate + 2 H(+) [RHEA:24504]
  1,2-dihydroxy-5-(methylsulfanyl)pent-1-en-3-one + O2 = 3-(methylsulfanyl)propanoate + CO + formate + 2 H(+) [RHEA:14161]
